Pathway: Dorso-ventral axis formation - Perca fluviatilis (European perch)
KEGG pathway pflt04320
Organism: Perca fluviatilis (European perch) (Eukaryotes > Animals > Fishes > other Teleostei)
Genes are placed on KEGG's reference pathway by orthology. The organism may not use every step.
Only part of this genome's gene assignments is listed here.
Class: Organismal Systems > Development and regeneration

Interactions and regulation (reference wiring, genes placed by orthology):
- egfra activates grb2b.
- sos2/120567073 [SOS] binds grb2b.
- kras/zgc:55558 binds grb2b.
- kras/zgc:55558 activates braf.
- braf phosphorylates map2k1.
- map2k1 phosphorylates mapk1/mapk3.
- mapk1/mapk3 phosphorylates ets1.
- mapk1/mapk3 inhibits etv6.

Genes:
- notch1a (120545618): Notch 1 [K02599]
- 120560594: Notch 1 [K02599]
- cpeb4b (120543659): cytoplasmic polyadenylation element-binding protein [K02602]
- cpeb3 (120548565): cytoplasmic polyadenylation element-binding protein [K02602]
- cpeb1b (120556256): cytoplasmic polyadenylation element-binding protein [K02602]
- cpeb2 (120565693): cytoplasmic polyadenylation element-binding protein [K02602]
- 120566895: cytoplasmic polyadenylation element-binding protein [K02602]
- ets1 (120552344): C-ets-1 [K02678]
- sos2 (120548748): son of sevenless [K03099]
- 120567073: son of sevenless [K03099]
- etv6 (120553209): ETS translocation variant 6/7 [K03211]
- egfra (120568594): epidermal growth factor receptor [K04361; EC 2.7.10.1]
- grb2b (120574217): growth factor receptor-bound protein 2 [K04364]
- braf (120553642): B-Raf proto-oncogene serine/threonine-protein kinase [K04365; EC 2.7.11.1]
- map2k1 (120563377): mitogen-activated protein kinase kinase 1 [K04368; EC 2.7.12.2]
- mapk1 (120560716): mitogen-activated protein kinase 1/3 [K04371; EC 2.7.11.24]
- mapk3 (120574769): mitogen-activated protein kinase 1/3 [K04371; EC 2.7.11.24]
- kras (120563599): GTPase KRas [K07827]
- zgc:55558 (120574011): GTPase KRas [K07827]
- notch2 (120565266): Notch 2 [K20994]
